Organism: Mageeibacillus indolicus UPII9-5, genome GCF_000025225.2 (Clostridia); 19 of 26 orthologous groups of one pathway present.

- AlaS, Alanyl-tRNA synthetase (COG0013; EC 6.1.1.7): HMPREF0868_RS01840 (WP_012993011.1, 886 aa)
- AsnS, Aspartyl/asparaginyl-tRNA synthetase (COG0017; EC 6.1.1.22): HMPREF0868_RS03960 (WP_012993411.1, 464 aa)
- ArgS, Arginyl-tRNA synthetase (COG0018; EC 6.1.1.19): HMPREF0868_RS04450 (WP_012993508.1, 578 aa)
- AspS, Aspartyl-tRNA synthetase (COG0173; EC 6.1.1.12): HMPREF0868_RS04760 (WP_012993569.1, 598 aa)
- CysS, Cysteinyl-tRNA synthetase (COG0215; EC 6.1.1.16): HMPREF0868_RS04675 (WP_012993552.1, 473 aa)
- GRS1, Glycyl-tRNA synthetase (COG0423; EC 6.1.1.14): HMPREF0868_RS01190 (WP_012992884.1, 462 aa)
- HisS, Histidyl-tRNA synthetase (COG0124; EC 6.1.1.21): HMPREF0868_RS04765 (WP_012993570.1, 419 aa)
- IleS, Isoleucyl-tRNA synthetase (COG0060; EC 6.1.1.5): HMPREF0868_RS03210 (WP_012993266.1, 1071 aa)
- LeuS, Leucyl-tRNA synthetase (COG0495; EC 6.1.1.4): HMPREF0868_RS01545 (WP_012992953.1, 837 aa)
- LysU, Lysyl-tRNA synthetase (class II) (COG1190; EC 6.1.1.6): HMPREF0868_RS03675 (WP_012993355.1, 660 aa)
- MetG, Methionyl-tRNA synthetase (COG0143; EC 6.1.1.10): HMPREF0868_RS01090 (WP_012992864.1, 672 aa)
- PheS, Phenylalanyl-tRNA synthetase alpha subunit (COG0016; EC 6.1.1.20): HMPREF0868_RS02985 (WP_102892415.1, 333 aa)
- PheT, Phenylalanyl-tRNA synthetase beta subunit (COG0072; EC 6.1.1.20): HMPREF0868_RS02990 (WP_012993221.1, 815 aa)
- ProS, Prolyl-tRNA synthetase (COG0442; EC 6.1.1.15): HMPREF0868_RS06030 (WP_012993837.1, 483 aa)
- SerS, Seryl-tRNA synthetase (COG0172; EC 6.1.1.11): HMPREF0868_RS02215 (WP_012993083.1, 432 aa)
- TrpS, Tryptophanyl-tRNA synthetase (COG0180; EC 6.1.1.2): HMPREF0868_RS05240 (WP_012993666.1, 332 aa)
- TyrS, Tyrosyl-tRNA synthetase (COG0162; EC 6.1.1.1): HMPREF0868_RS01930 (WP_012993034.1, 424 aa)
- ThrS, Threonyl-tRNA synthetase (COG0441; EC 6.1.1.3): HMPREF0868_RS05635 (WP_012993751.1, 646 aa)
- ValS, Valyl-tRNA synthetase (COG0525; EC 6.1.1.9): HMPREF0868_RS05115 (WP_012993642.1, 885 aa)
Not found in this genome: GatA (COG0154), GatB (COG0064), GatC (COG0721), GlyS (COG0751), GlyQ (COG0752), LysS (COG1384), SepRS (COG2024)

Pathway or system: Aminoacyl-tRNA synthetases.
